A KEGG organism pathway
Organism: Bradyrhizobium symbiodeficiens (Prokaryotes > Bacteria > Alphaproteobacteria > Bradyrhizobium)
Derived from the reference map by orthology, which does not show that the pathway is active here.

## Reactions
  Dolichyl phosphate D-mannose + [Protein]-L-serine => (Man)1 (Ser/Thr)1. Dolichyl phosphate D-mannose + [Protein]-L-serine <=> Dolichyl phosphate + G13027 (R07620, EC 2.4.1.109). Catalysed by dolichyl-phosphate-mannose-protein mannosyltransferase: CIT39_05340.

Name of this pathway: Mannose type O-glycan biosynthesis - Bradyrhizobium symbiodeficiens
KEGG pathway bsym00515
Class: Metabolism > Glycan biosynthesis and metabolism

Biosynthesis of mammalian O-mannosyl glycans is initiated by the transfer of mannose from mannose-P-Dol to serine or threonine residue, followed by extensions with N-acetylglucosamine (GlcNAc) and galactose (Gal) to generate core M1, M2 and M3 glycans. Core M1 and M2 glycans can then be further attached by fucose residues, sialic acid terminals and sulfatded glucuroinc acid terminals. Core M3 glycan is involved in the synthesis of alpha-dystroglycan, a heavily glycosylated protein found in muscle and brain tissues. Core M3 glycan contains a tandem repeat of ribitol 5-phosphate (Rbo5P) and -alpha3-GlcA-beta3-Xyl- repeating structures. Defects of genes encoding core glycans and modified core M3 glycans are associated with various congenital diseases, such as muscular dystrophies caused by reduced O-mannosylation of alpha-dystroglycan in skeletal muscles.
